Other types of O-glycan biosynthesis - Gigantopelta aegis (peltospirid snail)
KEGG pathway gae00514
Organism: Gigantopelta aegis (peltospirid snail) (Eukaryotes > Animals > other Protostomes > Mollusks)
The steps and any description are KEGG's general ones. This genome's genes are matched to them by orthology.
Class: Metabolism > Glycan biosynthesis and metabolism

O-linked glycosylation is the attachment of monosaccharides to the hydroxyl groups of amino acids, mostly serine and threonine, and is found in eukaryotes, archaea and bacteria. O-glycans exhibit diverse types of modifications where the innermost monosaccharide is N-acetylgalactosamine (map00512), mannose in mammals (map00515), and others (this map) including N-acetylglucosamine, fucose, glucose, galactose, mannose in yeast and arabinose in plants.

Reactions
  UDP-alpha-D-galactose + Procollagen 5-hydroxy-L-lysine <=> UDP + 5-(D-Galactosyloxy)-L-lysine-procollagen (R03380, EC 2.4.1.50). Catalysed by collagen beta-1,O-galactosyltransferase: 121384228; lysyl hydroxylase/galactosyltransferase/glucosyltransferase: 121390029.
  UDP-glucose + 5-(D-Galactosyloxy)-L-lysine-procollagen <=> UDP + 1,2-D-Glucosyl-5-D-(galactosyloxy)-L-lysine-procollagen (R04491, EC 2.4.1.66). Catalysed by lysyl hydroxylase/galactosyltransferase/glucosyltransferase: 121390029.
  UDP-N-acetyl-D-galactosamine + [Protein]-L-serine <=> UDP + Tn antigen (R05907, EC 2.4.1.41). Catalysed by polypeptide N-acetylgalactosaminyltransferase: 121368125, 121369446, 121371103, 121371181, 121371324, 121372104, 121374074, 121374079, 121375015, 121375612, 121377419, 121380373, 121380581, 121380807, 121380913, 121380956, 121381722, 121381954, 121382243, 121382345, 121382350, 121382385, 121382427, 121388541, 121388549.
  UDP-D-galactose + Tn antigen <=> UDP + Thomsen-Friedenreich antigen (R05908, EC 2.4.1.122). Catalysed by glycoprotein-N-acetylgalactosamine 3-beta-galactosyltransferase: 121372966, 121373001, 121373291, 121373331, 121373583, 121373644, 121373799, 121373829, 121379125, 121380828, 121381251, 121381451, 121381462, 121381932, 121385216, 121389036, 121390139, 121392058.
  Dolichyl phosphate D-mannose + [Protein]-L-serine <=> Dolichyl phosphate + G13027 (R07620, EC 2.4.1.109). Catalysed by dolichyl-phosphate-mannose-protein mannosyltransferase: 121371493, 121382715.
  UDP-D-xylose + G13051 <=> UDP + G03532 (R09290, EC 2.4.2.42). Catalysed by UDP-D-xylose:beta-D-glucoside alpha-1,3-D-xylosyltransferase: 121381369.
  GDP-L-fucose + [Protein]-L-serine <=> GDP + G13052 (R09295, EC 2.4.1.221). Catalysed by peptide-O-fucosyltransferase: 121375906, 121383085, 121385368.
  UDP-N-acetyl-D-glucosamine + G13052 <=> UDP + G13053 (R09296, EC 2.4.1.222). Catalysed by fringe: 121378484.
  UDP-D-galactose + G13053 <=> UDP + G13054 (R09299, EC 2.4.1.-). Catalysed by beta-1,4-galactosyltransferase 3: 121372623, 121377278.
  UDP-N-acetyl-D-glucosamine + [Protein]-L-serine <=> UDP + G12573 (R09304, EC 2.4.1.255). Catalysed by protein O-GlcNAc transferase: 121375838; EGF domain-specific O-GlcNAc transferase: 121369219.
  UDP-D-glucose + [Protein]-L-serine <=> UDP + G13051 (R09315, EC 2.4.1.376). Catalysed by EGF-domain serine glucosyl/xylosyltransferase: 121368096.
  UDP-D-glucose + G13052 <=> UDP + G10981 (R09316, EC 2.4.1.-). Catalysed by UDP-glucose:O-linked fucose beta-1,3-glucosyltransferase: 121369142.
  UDP-D-xylose + G03532 <=> UDP + G10913 (R12637, EC 2.4.2.62). Catalysed by xylosyl alpha-1,3-xylosyltransferase: 121390449, 121390592.

Other genes on the map
  121378898: alpha-(1,3)-fucosyltransferase 10-like [K09669; EC 2.4.1.221]
  121381610: alpha-(1,3)-fucosyltransferase 10-like [K09669; EC 2.4.1.221]
  121379300: alpha-(1,3)-fucosyltransferase 11-like isoform X1 [K11257; EC 2.4.1.221]
